One subsystem of 536441.7 (emmamglass/ProbioticsAndWomensHealth), a genome-scale metabolic model of Chryseobacterium taklimakanense: 10 reactions and 10 genes.
The model file names no subsystems; reactions are grouped by the subsystem or pathway that their identifiers have in BiGG, VMH, KEGG or MetaCyc, so a group may be only a fragment of its pathway.
The model names genes by KEGG entries, such as sbr:SY1_23010. These are probably homologs, not this organism's own genes.

1. 3,4-Dihydroxy-2-butanone 4-phosphate synthase, EC 4.1.99.12
   D-Ribulose5-phosphate => Formate + 3-4-dihydroxy-2-butanone4-phosphate + H+  (cytosol)
   Genes: ctak:4412677_01132 or ctak:4412677_01988

2. 5-amino-6-(D-ribitylamino)uracil butanedionetransferase, EC 2.5.1.78
   4--1-D-Ribitylamino-5-aminouracil + 3-4-dihydroxy-2-butanone4-phosphate => 6-7-Dimethyl-8--1-D-ribityllumazine + 2 H2O + Phosphate + H+  (cytosol)
   Genes: ctak:4412677_01507

3. 6,7-Dimethyl-8-(1-D-ribityl)lumazine:6,7-dimethyl-8-(1-D-ribityl), EC 2.5.1.9
   H+ + 2 6-7-Dimethyl-8--1-D-ribityllumazine => Riboflavin + 4--1-D-Ribitylamino-5-aminouracil  (cytosol)
   Genes: ctak:4412677_01309

4. ATP:riboflavin 5'-phosphotransferase, EC 2.7.1.26
   Riboflavin + ATP <=> FMN + ADP  (cytosol)
   Genes: ctak:4412677_00502 or sbr:SY1_23010

5. ATP:FMN adenylyltransferase, EC 2.7.7.2
   ATP + FMN => PPi + FAD  (cytosol)
   Genes: ctak:4412677_00502 or sbr:SY1_23010

6. Fmn Hydrolase, EC 3.1.3.-, 3.1.3.102, 3.1.3.2
   H2O + FMN => Phosphate + H+ + Riboflavin  (cytosol)
   Genes: ctak:4412677_00336 or erm:EYR00_04730

7. GTP 7,8-8,9-dihydrolase (diphosphate-forming), EC 3.5.4.25
   GTP + 3 H2O => 2,5-Diamino-6-(5'-phosphoribosylamino)-4-pyrimidineone + PPi + Formate + 3 H+  (cytosol)
   Genes: ctak:4412677_01132 or ctak:4412677_01988 or arn:CGK93_10245

8. 2,5-Diamino-6-hydroxy-4-(5-phosphoribosylamino)-pyrimidine 2-aminohydrolase, EC 3.5.4.26
   H2O + H+ + 2,5-Diamino-6-(5'-phosphoribosylamino)-4-pyrimidineone => 5-Amino-6--5-phosphoribosylaminouracil + NH3  (cytosol)
   Genes: ctak:4412677_02352

9. 5-Amino-6-(5-Phosphoribitylamino)Uracil:Nadp+ 1'-Oxidoreductase, EC 1.1.1.193
   5-Amino-6--5-phosphoribitylaminouracil + NADP <=> NADPH + H+ + 5-Amino-6--5-phosphoribosylaminouracil  (cytosol)
   Genes: ctak:4412677_02352

10. 5-amino-6-(5-phosphoribitylamino)uracil phosphatase, EC 3.1.3.-, 3.1.3.104
   H2O + 5-Amino-6--5-phosphoribitylaminouracil => Phosphate + 4--1-D-Ribitylamino-5-aminouracil  (cytosol)
   Genes: erm:EYR00_04730

Subsystem: Riboflavin metabolism